Nitrate reduction (denitrification) in Mesorhizobium erdmanii

Class: Nitrogen metabolism. Proteins placed by automatic annotation (unreviewed entries).

Sub-pathway: dinitrogen from nitrate
Step 2 of 4: nitrite reductase (NO-forming) (EC 1.7.2.1). Genes: nirK (EB233_28175, A0A6M7ULF7)
  nitric oxide + Fe(III)-[cytochrome c] + H2O = Fe(II)-[cytochrome c] + nitrite + 2 H(+) [RHEA:15233]
